Pathway: Glycerolipid metabolism - Cuculus canorus (common cuckoo)
KEGG pathway cuca00561
Organism: Cuculus canorus (common cuckoo) (Eukaryotes > Animals > Birds > other Neoaves)
The steps and any description are KEGG's general ones. This genome's genes are matched to them by orthology.
Only part of this genome's gene assignments is listed here.
Class: Metabolism > Lipid metabolism

## Triacylglycerol biosynthesis (module M00089, complete in this genome)
Step 1: sn-Glycerol 3-phosphate => 1-Acyl-sn-glycerol 3-phosphate. sn-Glycerol 3-phosphate + Acyl-CoA <=> 1-Acyl-sn-glycerol 3-phosphate + CoA (R00851, EC 2.3.1.15). Catalysed by glycerol-3-phosphate O-acyltransferase 1/2: GPAM (104067820); glycerol-3-phosphate O-acyltransferase 3/4: 104058074, 104058075, GPAT4 (104068529).
Step 2: 1-Acyl-sn-glycerol 3-phosphate => Phosphatidate. Phosphatidate + CoA <=> 1-Acyl-sn-glycerol 3-phosphate + Acyl-CoA (R02241, EC 2.3.1.51). Catalysed by lysophosphatidate acyltransferase: 104057360, 104064916, AGPAT2 (104066946); lysocardiolipin and lysophospholipid acyltransferase: LCLAT1 (104060729); lysophospholipid acyltransferase 1/2: MBOAT1 (104062168), MBOAT2 (104063545); lysophosphatidic acid acyltransferase / lysophosphatidylinositol acyltransferase: AGPAT4 (104056466), AGPAT3 (104059247); lysophosphatidiate acyltransferase: AGPAT5 (104065344).
Step 3: Phosphatidate => 1,2-Diacyl-sn-glycerol. Phosphatidate + H2O <=> 1,2-Diacyl-sn-glycerol + Orthophosphate (R02239, EC 3.1.3.4). Catalysed by phospholipid phosphatase: PLPP1 (104054781), PLPP3 (104066576), 104067713; phosphatidate phosphatase LPIN: LPIN3 (104057061), LPIN1 (104058168), LPIN2 (104065486); diacylglycerol diphosphate phosphatase / phosphatidate phosphatase: PLPP4 (104067793), PLPP5 (104068576).
Step 4: 1,2-Diacyl-sn-glycerol => Triacylglycerol. Triacylglycerol + CoA <=> 1,2-Diacyl-sn-glycerol + Acyl-CoA (R02251, EC 2.3.1.20). Catalysed by diacylglycerol O-acyltransferase 2: 104054299, DGAT2 (104064126).

## Acylglycerol degradation (module M00098, complete in this genome)
Step 1: Triacylglycerol => 1,2-Diacyl-sn-glycerol. Triacylglycerol + H2O <=> 1,2-Diacyl-sn-glycerol + Fatty acid (R02250, EC 3.1.1.3). Catalysed by bile salt-stimulated lipase: CEL (104066930); pancreatic triacylglycerol lipase: 104067780; pancreatic lipase-related protein 3: 104067781, 104067805; patatin-like phospholipase domain-containing protein 2: 104067327, PNPLA2 (104068918); hepatic triacylglycerol lipase: LIPC (104056428); endothelial lipase: LIPG (104063573).
Step 2: 1,2-Diacyl-sn-glycerol => 1-Acylglycerol. 1,2-Diacyl-sn-glycerol + H2O <=> 1-Acylglycerol + Fatty acid (R02687, EC 3.1.1.3). Catalysed by bile salt-stimulated lipase: CEL; pancreatic triacylglycerol lipase: 104067780; pancreatic lipase-related protein 3: 104067781, 104067805; patatin-like phospholipase domain-containing protein 2: 104067327, PNPLA2; hepatic triacylglycerol lipase: LIPC; endothelial lipase: LIPG.
Step 3: 1-Acylglycerol => Glycerol. 1-Acylglycerol + H2O <=> Glycerol + Fatty acid (R01351, EC 3.1.1.23). Catalysed by acylglycerol lipase: MGLL (104068161).

## Further reactions
* Glycerol => sn-Glycerol 3-phosphate. ATP + Glycerol <=> ADP + sn-Glycerol 3-phosphate (R00847, EC 2.7.1.30). Catalysed by glycerol kinase: GK (104057359).
* 1-Acylglycerol => 1-Acyl-sn-glycerol 3-phosphate. ATP + 1-Acylglycerol <=> ADP + 1-Acyl-sn-glycerol 3-phosphate (R02757, EC 2.7.1.94). Catalysed by acylglycerol kinase: AGK (104058970).
* 1-Acylglycerol => 1,2-Diacyl-sn-glycerol. Acyl-CoA + 1-Acylglycerol <=> CoA + 1,2-Diacyl-sn-glycerol (R03755, EC 2.3.1.22). Catalysed by 2-acylglycerol O-acyltransferase 2: MOGAT2 (104064125); 2-acylglycerol O-acyltransferase 1: MOGAT1 (104058791).
* 1,2-Diacyl-sn-glycerol => Phosphatidate. ATP + 1,2-Diacyl-sn-glycerol <=> ADP + Phosphatidate (R02240, EC 2.7.1.107). Catalysed by diacylglycerol kinase (ATP): DGKH (104056515), DGKI (104058949), DGKQ (104059511), DGKK (104060521), DGKE (104061996), 104065255, DGKD (104066375), DGKZ (104067350), DGKB (104068005).
* Digalactosyl-diacylglycerol => 1,2-Diacyl-3-beta-D-galactosyl-sn-glycerol. Digalactosyl-diacylglycerol + H2O <=> 1,2-Diacyl-3-beta-D-galactosyl-sn-glycerol + D-Galactose (R04470, EC 3.2.1.22). Catalysed by alpha-galactosidase: GLA (104069018).
* Triacylglycerol => Fatty acid + 1,2-Diacyl-sn-glycerol. Glycerol + Fatty acid <=> Triacylglycerol (R01350, EC 3.1.1.34). Catalysed by lipoprotein lipase: LPL (104062650).
* 1-Acylglycerol => 1,2-Diacyl-sn-glycerol. 2,3-Dehydroacyl-CoA + 1-Acylglycerol <=> CoA + 1,2-Diacyl-sn-glycerol (R03756, EC 2.3.1.22). Catalysed by 2-acylglycerol O-acyltransferase 2: MOGAT2; 2-acylglycerol O-acyltransferase 1: MOGAT1.
* Glycerone => Glycerone phosphate. ATP + Glycerone <=> ADP + Glycerone phosphate (R01011, EC 2.7.1.29). Catalysed by triose/dihydroxyacetone kinase / FAD-AMP lyase (cyclizing): TKFC (104064456).
* Glycerol <=> D-Glyceraldehyde. Glycerol + NAD+ <=> D-Glyceraldehyde + NADH + H+ (R01036, EC 1.1.1.21). Catalysed by aldehyde reductase: 104055913, 104064598, 104067839, AKR1B1 (128853263).
* D-Glyceraldehyde <=> D-Glycerate. D-Glyceraldehyde + NAD+ + H2O <=> D-Glycerate + NADH + H+ (R01752, EC 1.2.1.3). Catalysed by aldehyde dehydrogenase (NAD+): ALDH3A2 (104057160), ALDH2 (104058808); aldehyde dehydrogenase family 9 member A1: ALDH9A1 (104058350); aldehyde dehydrogenase family 7 member A1: ALDH7A1 (104056281).
* D-Glycerate => 2-Phospho-D-glycerate. D-Glycerate + ATP <=> 2-Phospho-D-glycerate + ADP (R08572, EC 2.7.1.165). Catalysed by glycerate 2-kinase: GLYCTK (104066739).
* Glycerol <=> D-Glyceraldehyde. Glycerol + NADP+ <=> D-Glyceraldehyde + NADPH + H+ (R01041, EC 1.1.1.2, 1.1.1.21). Catalysed by alcohol dehydrogenase (NADP+): AKR1A1 (104060208); aldehyde reductase: 104055913, 104064598, 104067839, AKR1B1.

## Modules complete in this genome
* Acylglycerol degradation (M00098)
* Triacylglycerol biosynthesis (M00089)
